Organism: Oryza rufipogon
Source: OrufipogonCyc enzyme list, placed on PMN pathways by enzyme name (computationally predicted pathway/genome database)

Reaction steps:
1. L-tyrosine + 2-oxoglutarate <=> 3-(4-hydroxyphenyl)pyruvate + L-glutamate (EC 2.6.1.1, 2.6.1.57, 2.6.1.5, 2.6.1.27)
   enzyme: tyrosine aminotransferase, encoded by ORUFI02G13570, ORUFI01G05340
2. 3-(4-hydroxyphenyl)pyruvate + dioxygen => CO2 + homogentisate (EC 1.13.11.27)
   enzyme: 4-hydroxyphenylpyruvate dioxygenase, encoded by ORUFI02G05290
3. dioxygen + homogentisate => H+ + 4-maleyl-acetoacetate (EC 1.13.11.5)
   enzyme: homogentisate oxygenase, encoded by ORUFI06G00160
4. 4-maleyl-acetoacetate => 4-fumaryl-acetoacetate (EC 5.2.1.2)
   no enzyme is linked to this step in the database
5. 4-fumaryl-acetoacetate + H2O => fumarate + acetoacetate + H+ (EC 3.7.1.2)
   enzyme: fumarylacetoacetate hydrolase, encoded by ORUFI02G07460

Genes (5): ORUFI02G13570, ORUFI01G05340, ORUFI02G05290, ORUFI06G00160, ORUFI02G07460

Pathway name: L-tyrosine degradation I

Identifier: TYRFUMCAT-PWY
Synonyms: tyrosine fumarate catabolism
Pathway class: L-tyrosine Degradation
Evidence in the reference record: computational

Summary (from the reference record of this pathway):
This pathway of L-tyrosine degradation has been characterized in mammals, some bacteria, and the fungi Aspergillus nidulans and Aspergillus fumigatus [PMID 9734339, 7568087, 15262943, 19028908] and reviewed in [PMID 15581571] and [PMID 11567547]. L-Phenylalanine degradation shares this pathway after its initial hydroxylation to L-tyrosine (see MetaCyc pathway L-phenylalanine degradation I (aerobic)). Aspergillus nidulans also degrades phenylacetate via 2-hydroxyphenylacetate to homogentisate using this pathway [PMID 7673153]. The pathway ends in intermediates of central metabolism, as indicated by the pathway links. Deficiencies of enzymes in this pathway have been associated with several human genetic disorders (as indicated in the comments for the individual enzymes in this pathway). Homogentisate is a central intermediate. In addition to being further catabolized, it can also be a biosynthetic precursor for melanins (in [PMID 8071207]), and is used by higher plants in the biosynthesis of plastoquinone and tocopherols (in [PMID 15157070] and reviewed in [PMID 15581571]) (see MetaCyc pathways plastoquinol-9 biosynthesis I and vitamin E biosynthesis (tocopherols)).

This pathway does not occur in Escherichia coli and Salmonella, which cannot utilize L-tyrosine as a carbon and energy source (McFall, E. and Newman E. G. in [Neidhardt87]). The pathway is also lacking in the yeast Saccharomyces cerevisiae which uses a limited number of carbon sources for growth, but can use most amino acids as sole nitrogen source (in [PMID 15933030]) (see MetaCyc pathways L-phenylalanine degradation II (anaerobic) and L-phenylalanine degradation III).

A variation of this pathway has been reported in some Gram positive bacteria that can degrade L-tyrosine via 2,5-dihydroxyphenylacetate (homoprotocatechuate), rather than homogentisate, to pyruvate and succinate [PMID 931949, 20216]. Another variation has been shown in the gram positive bacterium Nocardia sp. 239 which can degrade L-tyrosine to homogentisate via p-hydroxyphenylpyruvate, p-hydroxyphenylacetaldehyde, and p-hydroxyphenylacetate. D- and L-phenylalanine were similarly degraded by this organism via the corresponding non-hydroxylated compounds [deBoer88a]. There is also evidence that the yeast Yarrowia lipolytica can degrade tyrosine to homogentisate through these intermediates [PMID 11472920]. Among the archaea, however, there is little information regarding aromatic amino acid degradation, even in the well studied hyperthermophile Pyrococcus furiosus (in [PMID 15803651]), although a preliminary pathway has been proposed [PMID 8206994].
